Tetrahydrofolate biosynthesis in Cebus imitator

Class: Cofactor biosynthesis. Proteins placed by automatic annotation (unreviewed entries).

Sub-pathway: 5,6,7,8-tetrahydrofolate from 7,8-dihydrofolate
Step 1 of 1: dihydrofolate reductase (EC 1.5.1.3). Genes: ENSCCAG00000023512.1 (A0A2K5Q6H9)
  (6S)-5,6,7,8-tetrahydrofolate + NADP(+) = 7,8-dihydrofolate + NADPH + H(+) [RHEA:15009]
